Organism: Magnetospirillum molischianum DSM 120. Proteins placed by automatic annotation (unreviewed entries).

Sub-pathway: L-homocysteine from O-succinyl-L-homoserine
Step 1 of 1. Genes: metZ (PHAMO_290067, H8FTS2)
  O-succinyl-L-homoserine + hydrogen sulfide = L-homocysteine + succinate [RHEA:27826]

Sub-pathway: L-homoserine from L-aspartate
Step 1 of 3: aspartate kinase (EC 2.7.2.4). Genes: lysC (PHAMO_210335, H8FR36)
  L-aspartate + ATP = 4-phospho-L-aspartate + ADP [RHEA:23776]
Step 2 of 3: aspartate-semialdehyde dehydrogenase (EC 1.2.1.11). Genes: asd (PHAMO_510066, H8FX64)
  L-aspartate 4-semialdehyde + phosphate + NADP(+) = 4-phospho-L-aspartate + NADPH + H(+) [RHEA:24284]

Sub-pathway: L-methionine from L-homocysteine (MetE route)
Step 1 of 1: 5-methyltetrahydropteroyltriglutamate--homocysteine S-methyltransferase (EC 2.1.1.14). Genes: metE (PHAMO_200030, H8FQ07)
  5-methyltetrahydropteroyltri-L-glutamate + L-homocysteine = tetrahydropteroyltri-L-glutamate + L-methionine [RHEA:21196]

Sub-pathway: L-methionine from L-homocysteine (MetH route)
Step 1 of 1: methionine synthase (EC 2.1.1.13). Genes: metH (PHAMO_280010, H8FSY8)
  (6S)-5-methyl-5,6,7,8-tetrahydrofolate + L-homocysteine = (6S)-5,6,7,8-tetrahydrofolate + L-methionine [RHEA:11172]

Sub-pathway: O-acetyl-L-homoserine from L-homoserine
Step 1 of 1: homoserine O-acetyltransferase (EC 2.3.1.31). Genes: metX (PHAMO_40150, H8FW51)
  L-homoserine + acetyl-CoA = O-acetyl-L-homoserine + CoA [RHEA:13701]

Not placed at a step:
Other members. Genes: hom (PHAMO_280216, H8FTJ4)

Pathway: L-methionine biosynthesis via de novo pathway (amino-acid biosynthesis) in Magnetospirillum molischianum DSM 120.
